Protein biosynthesis > ribosome biogenesis > rRNA biosynthesis > ITS1 rRNA removal
Solanum lycopersicum, MapMan bin assignment (MapMan store resource 539)

Identifier: 17.1.1.8
Parent bin: Protein biosynthesis > ribosome biogenesis > rRNA biosynthesis
Child terms with annotated genes: Protein biosynthesis > ribosome biogenesis > rRNA biosynthesis > ITS1 rRNA removal > assembly factor (BRIX1) (1); Protein biosynthesis > ribosome biogenesis > rRNA biosynthesis > ITS1 rRNA removal > pre-rRNA cleavage factor (SLX9/SAHY) (1); Protein biosynthesis > ribosome biogenesis > rRNA biosynthesis > ITS1 rRNA removal > pre-rRNA processing endonuclease (NOB1) (2)

Protein biosynthesis > ribosome biogenesis > rRNA biosynthesis > ITS1 rRNA removal > assembly factor (BRIX1) (1):
LOC101259142

Protein biosynthesis > ribosome biogenesis > rRNA biosynthesis > ITS1 rRNA removal > pre-rRNA cleavage factor (SLX9/SAHY) (1):
LOC101245739

Protein biosynthesis > ribosome biogenesis > rRNA biosynthesis > ITS1 rRNA removal > pre-rRNA processing endonuclease (NOB1) (2):
- LOC101252008 (RNA-binding NOB1-like protein)
- Solyc12g015770
